FMN biosynthesis in Brevibacillus fluminis

Class: Cofactor biosynthesis. Proteins placed by automatic annotation (unreviewed entries).

Sub-pathway: FMN from riboflavin (ATP route)
Step 1 of 1: riboflavin kinase (EC 2.7.1.26); FAD synthase (EC 2.7.7.2). Genes: EDM56_03510 (A0A3M8DX18)
  riboflavin + ATP = FMN + ADP + H(+) [RHEA:14357]
  FMN + ATP + H(+) = FAD + diphosphate [RHEA:17237]
